Organism: Gossypium hirsutum
Source: MapMan bin assignment (PLAZA 5.0)

Genes assigned to this bin (6):
Gohir.A05G048100, Gohir.A07G023700, Gohir.D01G144201, Gohir.D05G049600, Gohir.D07G027300, Gohir.D10G119600

MapMan bin: RNA processing > RNA chaperone activities > RNA chaperone (LA/IRP2)
Identifier: 16.7.3
Parent bin: RNA processing > RNA chaperone activities
